Hopanoid biosynthesis in Jeotgalibacillus campisalis

Class: Secondary metabolite biosynthesis. Proteins placed by automatic annotation (unreviewed entries).

Other members. Genes: KR50_09220 (A0A0C2RLD5)
